UDP-N-acetyl-D-glucosamine biosynthesis II

Organism: Rosa multiflora
Source: RmultifloraCyc enzyme list, placed on PMN pathways by enzyme name (computationally predicted pathway/genome database)

Identifier: UDPNACETYLGALSYN-PWY
Synonyms: UDP-N-acetylgalactosamine biosynthesis; hexosamine biosynthetic pathway
Pathway class: UDP-N-acetyl-D-glucosamine Biosynthesis
Evidence in the reference record: computational

Summary (from the reference record of this pathway):
General Information: UDP-N-acetyl-α-D-glucosamine (UDP-GlcNAc) plays an important role in protein and lipid glycosylation in eukaryotes. The glycans on cell surface glycoproteins are instrumental for cell-cell or cell-matrix interactions, although their exact function is poorly understood [PMID 8278542]. Asn (N)-linked glycans (N-glycans) are components of most membrane-associated and secreted proteins in eukaryotic cells. N-glycans are assembled by the initial step of the transfer of a synthesized dolichol-linked oligosaccharide precursor en bloc to a nascent polypeptide chain in the endoplasmic reticulum (see dolichyl-diphosphooligosaccharide biosynthesis) [PMID 17138701]. UDP-GlcNAc also involves the generation of glycosylphosphatidylinositol linkers for anchoring a variety of cell surface molecules to the plasma membrane. Glycosylphosphatidylinositol assembly initiates with the transfer of GlcNAc from UDP-GlcNAc to an L-1-phosphatidyl-inositol (see reaction an L-1-phosphatidyl-inositol + UDP-N-acetyl-α-D-glucosamine = a 6-(N-acetyl-α-D-glucosaminyl)-1-phosphatidyl-1D-myo-inositol + UDP + H+) [PMID 15772281], which is catalyzed by O-linked N-acetylglucosamine transferases (OGTs). OGT activity is required during gametogenesis and embryogenesis [PMID 12136030]. Generation of UDP-GlcNAc is possible by both de novo synthesis (this pathway) and salvage pathways, and the respective enzymes have been identified. In Arabidopsis, enzymes have been predicted to catalyze all the steps of this pathway, but their catalytic activities remain to be ascertained.

Reaction steps:
1. D-glucopyranose + ATP => D-glucopyranose 6-phosphate + ADP + H+ (EC 2.7.1.1, 2.7.1.2; GLUCOKIN-RXN)
   enzyme: hexokinase, encoded by RMU_SSC0000460.1_G000004, RMU_SC0017125.1_G000004, RMU_SC0042457.1_G000001, RMU_CO8020996.1_G000001, RMU_SC0003342.1_G000014, RMU_SC0009216.1_G000003, RMU_SC0009897.1_G000011, RMU_CO8294221.1_G000001, RMU_CO8362637.1_G000001, RMU_CO8398525.1_G000001, RMU_SSC0000255.1_G000022
   enzyme: glucokinase, encoded by RMU_SC0000332.1_G000047
2. α-D-glucose 6-phosphate <=> β-D-fructofuranose 6-phosphate (EC 5.3.1.9; PGLUCISOM-RXN)
   enzyme: glucose-6-phosphate isomerase, encoded by RMU_SC0017098.1_G000002, RMU_SC0006254.1_G000001, RMU_SC0006438.1_G000001, RMU_SC0006438.1_G000006, RMU_SC0006438.1_G000007, RMU_SC0028447.1_G000001, RMU_SC0002923.1_G000043, RMU_SC0002923.1_G000049, RMU_SC0008947.1_G000010, RMU_SC0003168.1_G000001
3. L-glutamine + β-D-fructofuranose 6-phosphate <=> L-glutamate + D-glucosamine 6-phosphate (EC 2.6.1.16; L-GLN-FRUCT-6-P-AMINOTRANS-RXN)
   no enzyme is linked to this step in the database
4. D-glucosamine 6-phosphate + acetyl-CoA => N-acetyl-D-glucosamine 6-phosphate + H+ + coenzyme A (EC 2.3.1.4; GLUCOSAMINEPNACETYLTRANS-RXN)
   enzyme: glucosamine-6-phosphate acetyltransferase, encoded by RMU_SC0005978.1_G000003, RMU_SC0003069.1_G000004, RMU_SC0004984.1_G000004, RMU_SC0004984.1_G000005
5. N-acetyl-D-glucosamine 6-phosphate => N-acetyl-α-D-glucosamine 1-phosphate (EC 5.4.2.3; PHOSACETYLGLUCOSAMINEMUT-RXN)
   enzyme: phosphoacetylglucosamine mutase, encoded by RMU_SC0000841.1_G000011, RMU_SC0000841.1_G000016, RMU_SC0007869.1_G000029
6. UTP + N-acetyl-α-D-glucosamine 1-phosphate + H+ => UDP-N-acetyl-α-D-glucosamine + diphosphate (EC 2.7.7.23; NAG1P-URIDYLTRANS-RXN)
   enzyme: N-acetylglucosamine-1-phosphate uridyltransferase, encoded by RMU_CO8505517.1_G000001, RMU_SC0005607.1_G000015

Genes (31): RMU_SSC0000460.1_G000004, RMU_SC0017125.1_G000004, RMU_SC0000332.1_G000047, RMU_SC0042457.1_G000001, RMU_CO8020996.1_G000001, RMU_SC0003342.1_G000014, RMU_SC0009216.1_G000003, RMU_SC0009897.1_G000011, RMU_CO8294221.1_G000001, RMU_CO8362637.1_G000001, RMU_CO8398525.1_G000001, RMU_SSC0000255.1_G000022, RMU_SC0017098.1_G000002, RMU_SC0006254.1_G000001, RMU_SC0006438.1_G000001, RMU_SC0006438.1_G000006, RMU_SC0006438.1_G000007, RMU_SC0028447.1_G000001, RMU_SC0002923.1_G000043, RMU_SC0002923.1_G000049, RMU_SC0008947.1_G000010, RMU_SC0003168.1_G000001, RMU_SC0005978.1_G000003, RMU_SC0003069.1_G000004, RMU_SC0004984.1_G000004, RMU_SC0004984.1_G000005, RMU_SC0000841.1_G000011, RMU_SC0000841.1_G000016, RMU_SC0007869.1_G000029, RMU_CO8505517.1_G000001, RMU_SC0005607.1_G000015
